A KEGG organism pathway
Organism: Pseudomonas yamanorum (Prokaryotes > Bacteria > other Gammaproteobacteria > Pseudomonas)
Projected from a reference pathway through KEGG orthologs, so not all of it need apply to this organism.

## Reactions
- Urea => CO2. Urea + H2O <=> CO2 + 2 Ammonia (R00131, EC 3.5.1.5). Catalysed by urease subunit alpha: AK972_5338; urease subunit beta: AK972_5337; urease subunit gamma: AK972_5334.
- Urea => Urea-1-carboxylate. ATP + Urea + HCO3- <=> ADP + Orthophosphate + Urea-1-carboxylate (R00774, EC 6.3.4.6). Catalysed by urea/guanidine carboxylase: AK972_4543.
- Urea-1-carboxylate => CO2. Urea-1-carboxylate + H2O <=> 2 CO2 + 2 Ammonia (R00005, EC 3.5.1.54). Catalysed by allophanate hydrolase: AK972_2580.
- Urea => HCO3-. Urea + 2 H2O <=> HCO3- + 2 Ammonia (R13420, EC 3.5.1.5). Catalysed by urease subunit alpha: AK972_5338; urease subunit beta: AK972_5337; urease subunit gamma: AK972_5334.
- ATP + Guanidine + HCO3- <=> ADP + Orthophosphate + Carboxyguanidine (R13626, EC 6.3.4.26). Catalysed by urea/guanidine carboxylase: AK972_4543.
- Carboxyguanidine + H2O <=> Urea-1-carboxylate + Ammonia (R13628, EC 3.5.1.140). Catalysed by carboxyguanidine deiminase: AK972_4541; carboxyguanidine deiminase: AK972_4542.

## Compounds on the reference map, across all species
CO2; Urea; HCO3-; Urea-1-carboxylate; Cyanamide; Atrazine; Hydroxyatrazine; N-Isopropylammelide; Cyanuric acid; Biuret; Deisopropylatrazine; Deisopropylhydroxyatrazine; N-Ethylammelide; Deethylatrazine; Deisopropyldeethylatrazine; Ammeline; Ammelide; 2-Chloro-4-hydroxy-6-amino-1,3,5-triazine; Melamine; Cyromazine; N-Cyclopropylammeline; N-Cyclopropylammelide; Guanidine; 1-Carboxybiuret; Urea-1,3-dicarboxylate; Guanylurea; Carboxyguanidine; Triuret

The pathway described above: Atrazine degradation - Pseudomonas yamanorum
KEGG pathway pym00791
Class: Metabolism > Xenobiotics biodegradation and metabolism
